Tyrosine metabolism - Alteromonas macleodii English Channel 673
KEGG pathway amg00350
Organism: Alteromonas macleodii English Channel 673 (Prokaryotes > Bacteria > other Gammaproteobacteria > Alteromonas)
Projected from a reference pathway through KEGG orthologs, so not all of it need apply to this organism.
Class: Metabolism > Amino acid metabolism

Tyrosine degradation, tyrosine => homogentisate (module M00044, partly present):
Step 1: L-Tyrosine <=> 3-(4-Hydroxyphenyl)pyruvate. L-Tyrosine + 2-Oxoglutarate <=> 3-(4-Hydroxyphenyl)pyruvate + L-Glutamate (R00734, EC 2.6.1.1, 2.6.1.9). Catalysed by aspartate aminotransferase: AMEC673_10830; histidinol-phosphate aminotransferase: AMEC673_11200, AMEC673_12420, AMEC673_16030.
Step 2: 3-(4-Hydroxyphenyl)pyruvate => Homogentisate. 3-(4-Hydroxyphenyl)pyruvate + Oxygen <=> Homogentisate + CO2 (R02521, EC 1.13.11.27). Catalysed by 4-hydroxyphenylpyruvate dioxygenase: AMEC673_07100.
Step 3: Homogentisate => 4-Maleylacetoacetate. Homogentisate + Oxygen <=> 4-Maleylacetoacetate (R02519, EC 1.13.11.5). Catalysed by homogentisate 1,2-dioxygenase: AMEC673_07105.
Step 4: 4-Maleylacetoacetate <=> 4-Fumarylacetoacetate (R03181, EC 5.2.1.2). Catalysed by maleylacetoacetate isomerase: AMEC673_05235.
Step 5: 4-Fumarylacetoacetate => Acetoacetate + Fumarate. Acetoacetate + Fumarate <=> 4-Fumarylacetoacetate + H2O (R01364, EC 3.7.1.2). Catalysed by fumarylacetoacetate (FAA) hydrolase: AMEC673_05230.

Further reactions:
Succinate semialdehyde => Succinate. Succinate semialdehyde + NAD+ + H2O <=> Succinate + NADH + H+ (R00713, EC 1.2.1.16). Catalysed by succinate-semialdehyde dehydrogenase / glutarate-semialdehyde dehydrogenase: AMEC673_19000.
Succinate semialdehyde => Succinate. Succinate semialdehyde + NADP+ + H2O <=> Succinate + NADPH + H+ (R00714, EC 1.2.1.16, 1.2.1.79). Catalysed by succinate-semialdehyde dehydrogenase / glutarate-semialdehyde dehydrogenase: AMEC673_19000.
3,4-Dihydroxyphenylethyleneglycol <=> 3,4-Dihydroxymandelaldehyde. 3,4-Dihydroxyphenylethyleneglycol + NAD+ <=> 3,4-Dihydroxymandelaldehyde + NADH + H+ (R04880, EC 1.1.1.1). Catalysed by S-(hydroxymethyl)glutathione dehydrogenase / alcohol dehydrogenase: AMEC673_14830.
